Tetrahydrofolate interconversion in Mediterraneibacter gnavus CC55_001C

Class: One-carbon metabolism. Proteins placed by automatic annotation (unreviewed entries).

Member: glycine hydroxymethyltransferase (EC 2.1.2.1). Genes: glyA (HMPREF1201_00606, A0A829NS47)
  (6R)-5,10-methylene-5,6,7,8-tetrahydrofolate + glycine + H2O = (6S)-5,6,7,8-tetrahydrofolate + L-serine [RHEA:15481]
Member: methylenetetrahydrofolate reductase (NADH) (EC 1.5.1.54); methylenetetrahydrofolate reductase [NAD(P)H] (EC 1.5.1.20). Genes: HMPREF1201_02432 (A0A829NT28)
  (6S)-5-methyl-5,6,7,8-tetrahydrofolate + NAD(+) = (6R)-5,10-methylene-5,6,7,8-tetrahydrofolate + NADH + H(+) [RHEA:19821]
Member: formate--tetrahydrofolate ligase (EC 6.3.4.3). Genes: fhs (HMPREF1201_00495, A0A829NYA7)
  (6S)-5,6,7,8-tetrahydrofolate + formate + ATP = (6R)-10-formyltetrahydrofolate + ADP + phosphate [RHEA:20221]
Member: methylenetetrahydrofolate dehydrogenase (NADP(+)) (EC 1.5.1.5); methenyltetrahydrofolate cyclohydrolase (EC 3.5.4.9). Genes: folD (HMPREF1201_00494, A0A829NRB5)
  (6R)-5,10-methylene-5,6,7,8-tetrahydrofolate + NADP(+) = (6R)-5,10-methenyltetrahydrofolate + NADPH [RHEA:22812]
  (6R)-5,10-methenyltetrahydrofolate + H2O = (6R)-10-formyltetrahydrofolate + H(+) [RHEA:23700]
